Organism: Burkholderia plantarii. Proteins placed by automatic annotation (unreviewed entries).

Other members. Genes: acpP (BGL_1c09910, A0A0B6RQ74)

Pathway: KDO(2)-lipid A biosynthesis (glycolipid biosynthesis) in Burkholderia plantarii.
